Protein modification > phosphorylation > protein aspartate phosphatase superfamily > FCP phosphatase families > subcluster G phosphatase
Durio zibethinus, MapMan bin assignment (PLAZA 5.0)

Identifier: 18.4.26.1.4
Parent bin: Protein modification > phosphorylation > protein aspartate phosphatase superfamily > FCP phosphatase families

Genes assigned to this bin (2):
- Duzib170G0246
- Duzib213G0424
